(R)-pantothenate biosynthesis in Methylobacterium oryzae CBMB20

Class: Cofactor biosynthesis. Proteins placed by automatic annotation (unreviewed entries).

Sub-pathway: (R)-pantoate from 3-methyl-2-oxobutanoate
Step 1 of 2: 3-methyl-2-oxobutanoate hydroxymethyltransferase (EC 2.1.2.11). Genes: panB (MOC_2373, A0A089NWB1)
  (6R)-5,10-methylene-5,6,7,8-tetrahydrofolate + 3-methyl-2-oxobutanoate + H2O = 2-dehydropantoate + (6S)-5,6,7,8-tetrahydrofolate [RHEA:11824]
Step 2 of 2: 2-dehydropantoate 2-reductase (EC 1.1.1.169). Genes: MOC_0086 (A0A089NIZ3), MOC_4091 (A0A089NV92)
  (R)-pantoate + NADP(+) = 2-dehydropantoate + NADPH + H(+) [RHEA:16233]

Sub-pathway: (R)-pantothenate from (R)-pantoate and beta-alanine
Step 1 of 1: pantoate--beta-alanine ligase (AMP-forming) (EC 6.3.2.1). Genes: panC (MOC_4789, A0A089QD85)
  (R)-pantoate + beta-alanine + ATP = (R)-pantothenate + AMP + diphosphate + H(+) [RHEA:10912]
